Solute transport > carrier-mediated transport > MOP superfamily > MATE family
Solanum tuberosum, MapMan bin assignment (PLAZA 5.0)

Identifier: 24.2.4.1
Parent bin: Solute transport > carrier-mediated transport > MOP superfamily
Child terms with annotated genes: Solute transport > carrier-mediated transport > MOP superfamily > MATE family > metabolite transporter (DTX) (68); Solute transport > carrier-mediated transport > MOP superfamily > MATE family > metabolite transporter (EDS5) (3); Solute transport > carrier-mediated transport > MOP superfamily > MATE family > metal-citrate complex transporter (FRD) (7)

Solute transport > carrier-mediated transport > MOP superfamily > MATE family > metabolite transporter (DTX) (68):
- LOC102581213 (protein DETOXIFICATION 29-like)
- LOC102581281 (protein DETOXIFICATION 16-like)
- LOC102581313 (protein DETOXIFICATION 35-like)
- LOC102582799 (protein DETOXIFICATION 18-like)
- LOC102583640 (protein DETOXIFICATION 27-like)
- LOC102583997 (protein DETOXIFICATION 29-like)
- LOC102585100 (protein DETOXIFICATION 14-like)
- LOC102586625 (protein DETOXIFICATION 35-like)
- LOC102586808 (protein DETOXIFICATION 16-like)
- LOC102587302 (protein DETOXIFICATION 49)
- LOC102587304 (protein DETOXIFICATION 35-like)
- LOC102588198 (protein DETOXIFICATION 55)
- LOC102589030 (protein DETOXIFICATION 40)
- LOC102591465 (protein DETOXIFICATION 21-like)
- LOC102591846 (protein DETOXIFICATION 49-like)
- LOC102592002 (protein DETOXIFICATION 16-like)
- LOC102592318 (protein DETOXIFICATION 43-like)
- LOC102592464 (protein DETOXIFICATION 29-like)
- LOC102593514 (protein DETOXIFICATION 27-like)
- LOC102593532 (protein DETOXIFICATION 18-like)
- LOC102593891 (protein DETOXIFICATION 40-like)
- LOC102593991 (protein DETOXIFICATION 42-like)
- LOC102594122 (protein DETOXIFICATION 21-like)
- LOC102594262 (protein DETOXIFICATION 27-like)
- LOC102594665 (protein DETOXIFICATION 40-like)
- LOC102595480 (protein DETOXIFICATION 48)
- LOC102595555 (protein DETOXIFICATION 54)
- LOC102598596 (protein DETOXIFICATION 14-like)
- LOC102598780 (protein DETOXIFICATION 42)
- LOC102598926 (protein DETOXIFICATION 14-like)
- LOC102599668 (protein DETOXIFICATION 40-like)
- LOC102600655 (protein DETOXIFICATION 35-like)
- LOC102600900 (protein DETOXIFICATION 48-like)
- LOC102601006 (protein DETOXIFICATION 56-like)
- LOC102601478 (protein DETOXIFICATION 14-like)
- LOC102604329 (protein DETOXIFICATION 24)
- LOC102604804 (MATE efflux family protein 5-like)
- LOC102605555 (protein DETOXIFICATION 14-like)
- LOC102605678 (protein DETOXIFICATION 49-like)
- LOC107061507 (protein DETOXIFICATION 18-like)
- PGSC0003DMG400001909
- PGSC0003DMG400002124
- PGSC0003DMG400004474
- PGSC0003DMG400012371
- PGSC0003DMG400012498
- PGSC0003DMG400016683
- PGSC0003DMG400017565
- PGSC0003DMG400018015
- PGSC0003DMG400018016
- PGSC0003DMG400018118
- PGSC0003DMG400018120
- PGSC0003DMG400018616
- PGSC0003DMG400019100
- PGSC0003DMG400019788
- PGSC0003DMG400021025
- PGSC0003DMG400021260
- PGSC0003DMG400024142
- PGSC0003DMG400025180
- PGSC0003DMG400025501
- PGSC0003DMG400027465
- PGSC0003DMG400027479
- PGSC0003DMG400028825
- PGSC0003DMG400030304
- PGSC0003DMG400030631
- PGSC0003DMG400030686
- PGSC0003DMG400035636
- PGSC0003DMG401025043
- PGSC0003DMG402025043

Solute transport > carrier-mediated transport > MOP superfamily > MATE family > metabolite transporter (EDS5) (3):
- PGSC0003DMG401003112
- LOC102582150 (protein DETOXIFICATION 46, chloroplastic)
- LOC102606365 (protein DETOXIFICATION 46, chloroplastic)

Solute transport > carrier-mediated transport > MOP superfamily > MATE family > metal-citrate complex transporter (FRD) (7):
PGSC0003DMG400011035, LOC102593991, PGSC0003DMG400006865, LOC102590197, LOC102592318, LOC102598780, LOC102604703
